Fructose and mannose metabolism - Paenibacillus chitinolyticus
KEGG pathway pchi00051
Organism: Paenibacillus chitinolyticus (Prokaryotes > Bacteria > Bacilli > Paenibacillus)
Projected from a reference pathway through KEGG orthologs, so not all of it need apply to this organism.
Class: Metabolism > Carbohydrate metabolism

GDP-Man biosynthesis, Fru-6P => GDP-Man (module M01000, partly present):
1) D-Fructose 6-phosphate <=> D-Mannose 6-phosphate. D-Mannose 6-phosphate <=> D-Fructose 6-phosphate (R00772, EC 5.3.1.8). Catalysed by mannose-6-phosphate isomerase: PC41400_05790.
2) D-Mannose 6-phosphate <=> D-Mannose 1-phosphate. Reaction R01818. No gene is listed for this step.
3) D-Mannose 1-phosphate => GDP-mannose. GTP + D-Mannose 1-phosphate <=> Diphosphate + GDP-mannose (R00885, EC 2.7.7.13). Catalysed by mannose-1-phosphate guanylyltransferase: PC41400_20070.

Further reactions:
D-Fructose => D-Fructose 6-phosphate. ATP + D-Fructose <=> ADP + D-Fructose 6-phosphate (R00760, EC 2.7.1.4). Catalysed by fructokinase: PC41400_00320, PC41400_10730.
D-Fructose 6-phosphate => D-Fructose 1,6-bisphosphate. ATP + D-Fructose 6-phosphate <=> ADP + D-Fructose 1,6-bisphosphate (R00756, EC 2.7.1.11). Catalysed by 6-phosphofructokinase 1: pfkA (PC41400_09970).
D-Fructose 1,6-bisphosphate => D-Fructose 6-phosphate. D-Fructose 1,6-bisphosphate + H2O <=> D-Fructose 6-phosphate + Orthophosphate (R00762, EC 3.1.3.11). Catalysed by fructose-1,6-bisphosphatase II: glpX (PC41400_24945); fructose-1,6-bisphosphatase III: PC41400_17360.
D-Fructose 1,6-bisphosphate <=> D-Glyceraldehyde 3-phosphate. D-Fructose 1,6-bisphosphate <=> Glycerone phosphate + D-Glyceraldehyde 3-phosphate (R01068, EC 4.1.2.13). Catalysed by fructose-bisphosphate aldolase, class II: fba (PC41400_29410); fructose-bisphosphate aldolase, class I: PC41400_02295.
D-Glyceraldehyde 3-phosphate <=> Glycerone phosphate (R01015, EC 5.3.1.1). Catalysed by triosephosphate isomerase (TIM): PC41400_03550.
D-Fructose 1-phosphate <=> Glycerone phosphate + D-Glyceraldehyde (R02568, EC 4.1.2.13). Catalysed by fructose-bisphosphate aldolase, class II: fba; fructose-bisphosphate aldolase, class I: PC41400_02295.
(Alginate)n <=> Oligouronide with 4-deoxy-alpha-L-erythro-hex-4-enopyranuronosyl group (R03706, EC 4.2.2.3). Catalysed by poly(beta-D-mannuronate) lyase: PC41400_16075.
L-Rhamnulose => L-Rhamnulose 1-phosphate. ATP + L-Rhamnulose <=> ADP + L-Rhamnulose 1-phosphate (R03014, EC 2.7.1.5). Catalysed by rhamnulokinase: PC41400_09370.
L-Fucose <=> L-Fuculose (R03163, EC 5.3.1.25, 5.3.1.3). Catalysed by L-fucose/D-arabinose isomerase: PC41400_09365.
L-Fuculose 1-phosphate => (S)-Lactaldehyde + Glycerone phosphate. L-Fuculose 1-phosphate <=> Glycerone phosphate + (S)-Lactaldehyde (R02262, EC 4.1.2.17). Catalysed by L-fuculose-phosphate aldolase: PC41400_07745, PC41400_09375.
D-Allose 6-phosphate <=> D-Allulose 6-phosphate (R09030, EC 5.3.1.6). Catalysed by ribose 5-phosphate isomerase B: rpiB (PC41400_02370).
L-Fucose => L-Fucono-1,5-lactone. L-Fucose + NAD+ <=> L-Fucono-1,5-lactone + NADH + H+ (R08926, EC 1.1.1.122). Catalysed by D-threo-aldose 1-dehydrogenase: PC41400_10540.
alpha-L-Fucopyranose <=> beta-L-Fucopyranose (R10764, EC 5.1.3.29). Catalysed by L-fucose mutarotase: PC41400_09360.
